Organism: Nelumbo nucifera
Source: SacredlotusCyc enzyme list, placed on PMN pathways by enzyme name (computationally predicted pathway/genome database)

Steps:
1. (2S)-eriodictyol + a reduced [NADPH-hemoprotein reductase] + dioxygen + H+ => 2-hydroxyeriodictyol + an oxidized [NADPH-hemoprotein reductase] + H2O (EC 1.14.14.162)
   no enzyme is linked to this step in the database
2. 2-hydroxyeriodictyol <=> 1-(3,4-dihydroxyphenyl)-3-(2,4,6-trihydroxyphenyl)propane-1,3-dione + H+ (spontaneous)
3. UDP-α-D-glucose + 1-(3,4-dihydroxyphenyl)-3-(2,4,6-trihydroxyphenyl)propane-1,3-dione => 1-(3,4-dihydroxyphenyl)-3-(3-C-glucosyl-2,4,6-trihydroxyphenyl)propane-1,3-dione + UDP + H+ (EC 2.4.1.360)
   enzyme: 1-(3,4-dihydroxyphenyl)-3-(2,4,6-trihydroxyphenyl)propane-1,3-dione 3-C-glucosyltransferase, encoded by LOC104598527, LOC104603347
4. 1-(3,4-dihydroxyphenyl)-3-(3-C-glucosyl-2,4,6-trihydroxyphenyl)propane-1,3-dione => isoorientin + H2O (EC 4.2.1.M14)
   no enzyme is linked to this step in the database
5. 1-(3,4-dihydroxyphenyl)-3-(3-C-glucosyl-2,4,6-trihydroxyphenyl)propane-1,3-dione => orientin + H2O (EC 4.2.1.M14)
   no enzyme is linked to this step in the database
   follows step 3

Genes (2): LOC104598527, LOC104603347

The pathway described above is: eriodictyol C-glucosylation

Identifier: PWY-7188
Synonyms: eriodictyol C-glucosylation
Pathway class: Flavone Biosynthesis
Linked pathways: (2S)-eriodictyol -> luteolin biosynthesis
Expected taxonomic range: Viridiplantae
Expected taxonomic range: Viridiplantae
References: PMID 17404902, 1824129, 16651765, 12026171, 11172671, 20647377, 19411659, 16494903

Summary (from the reference record of this pathway):
C-glycosides are widespread in the plant kingdom and have been shown to occur in at least 20 families of angiosperms. Moreover, they have also been found in insects and microbes [PMID 17404902] and are attributed to a broad range of biological activities. They act as antioxidants [PMID 1824129], show antimicrobial activity [PMID 16651765], facilitate mycorrhizal symbioses [PMID 12026171], screen and protect from UV and are valuable agents in preventing lipoprotein oxidation and cancer development [PMID 11172671] in humans. C-glycosideflavonoids represent the largest group of C-glycosides and are especially dominant in cereals such as maize, wheat and rice [PMID 17404902]. The special attachment of the aglycone directly to the C1 of the pyranose ring of a sugar confers high structural stability to the C-glycosides which even withstand acidic treatment. The pathway has been shown to proceed via 2-hydroxyflavanone precursors. This first committed reaction of the pathway is catalyzed by a flavanone 2-hydroxylase which hydoxylates the corresponding flavanones [PMID 20647377]. The C-glycosyltransferase only acts on the open form of the 2-hydroxyflavanones, i.e. dibenzoylmethane tautomers which are subsequently glycosylated in either the 6C or 8C position of the A ring [PMID 19411659]. In vitro experiments showed that upon acidic treatment the 2-hydroxyflavanone glucosides were dehydrated to the corresponding flavones forming a mixture of 6C and 8C-glycosylflavones. However, in planta experiments demonstrated the existence of a C-glycosylflavanone dehydratase which preferentially catalyzed the formation of 6C-glycosylflavones [PMID 19411659]. C-glycosylflavones extracted from rice revealed a pattern of β-D-glucose attached to 6C and β-D-arabinopyranose attached to 8C of the A-ring whereas in wheat the pattern was β-D-glucose in 6C and β-D-xylopyranose in the 8C position [PMID 16494903]. To date the characterized C-glycosyltransferases only act on UDP-α-D-glucose in vitro [PMID 19411659] and the question whether or not one or more C-glycosyltransferases are involved in the pathway remains to be shown. Besides orientin and isoorientin various other C-glycosylflavones in cereals are produced from either (2S)-naringenin (see C-glycosylflavone biosynthesis I) or (2S)-pinocembrin (see C-glycosylflavone biosynthesis III).
